Coenzyme F0 biosynthesis in Microbacterium hatanonis

Class: Cofactor biosynthesis. Proteins placed by automatic annotation (unreviewed entries).

Member: 7,8-didemethyl-8-hydroxy-5-deazariboflavin synthase (EC 4.3.1.32). Genes: cofG (FVP77_13505, A0A5C8HXT5)
  5-amino-5-(4-hydroxybenzyl)-6-(D-ribitylimino)-5,6-dihydrouracil + S-adenosyl-L-methionine = 7,8-didemethyl-8-hydroxy-5-deazariboflavin + 5'-deoxyadenosine + L-methionine + NH4(+) + H(+) [RHEA:55204]
